Organism: Compostimonas suwonensis. Proteins placed by automatic annotation (unreviewed entries).

Sub-pathway: L-tryptophan from chorismate
Step 1 of 5: anthranilate synthase (EC 4.1.3.27). Genes: trpE (CLV54_0807, A0A2M9BYI6)
  chorismate + L-glutamine = anthranilate + pyruvate + L-glutamate + H(+) [RHEA:21732]
Step 2 of 5: anthranilate phosphoribosyltransferase (EC 2.4.2.18). Genes: trpD (CLV54_3405, A0A2M9BAU3)
  N-(5-phospho-beta-D-ribosyl)anthranilate + diphosphate = 5-phospho-alpha-D-ribose 1-diphosphate + anthranilate [RHEA:11768]
Step 4 of 5: indole-3-glycerol-phosphate synthase (EC 4.1.1.48). Genes: trpC (CLV54_0810, A0A2M9BYJ1)
  1-(2-carboxyphenylamino)-1-deoxy-D-ribulose 5-phosphate + H(+) = (1S,2R)-1-C-(indol-3-yl)glycerol 3-phosphate + CO2 + H2O [RHEA:23476]
Step 5 of 5: tryptophan synthase (EC 4.2.1.20). Genes: trpB (CLV54_0811, A0A2M9BYK3), trpA (CLV54_0812, A0A2M9BYL7)
  (1S,2R)-1-C-(indol-3-yl)glycerol 3-phosphate + L-serine = D-glyceraldehyde 3-phosphate + L-tryptophan + H2O [RHEA:10532]

Pathway: L-tryptophan biosynthesis (amino-acid biosynthesis) in Compostimonas suwonensis.
